One carbon pool by folate - Yimella sp. cx-51
KEGG pathway yim00670
Organism: Yimella sp. cx-51 (Prokaryotes > Bacteria > Actinomycetota > Yimella)
Derived from the reference map by orthology, which does not show that the pathway is active here.
Class: Metabolism > Metabolism of cofactors and vitamins

## C1-unit interconversion, prokaryotes (module M00140, complete in this genome)
(1) Tetrahydrofolate <=> 5,10-Methylenetetrahydrofolate. 5,10-Methylenetetrahydrofolate + Glycine + H2O <=> Tetrahydrofolate + L-Serine (R00945, EC 2.1.2.1). Catalysed by glycine hydroxymethyltransferase: J5M86_00615, J5M86_10510.
(2) 5,10-Methylenetetrahydrofolate <=> 5,10-Methenyltetrahydrofolate. 5,10-Methylenetetrahydrofolate + NADP+ <=> 5,10-Methenyltetrahydrofolate + NADPH (R01220, EC 1.5.1.5). Catalysed by methylenetetrahydrofolate dehydrogenase (NADP+) / methenyltetrahydrofolate cyclohydrolase: J5M86_03670.
(3) 5,10-Methenyltetrahydrofolate <=> 10-Formyltetrahydrofolate. 5,10-Methenyltetrahydrofolate + H2O <=> 10-Formyltetrahydrofolate + H+ (R01655, EC 3.5.4.9). Catalysed by methylenetetrahydrofolate dehydrogenase (NADP+) / methenyltetrahydrofolate cyclohydrolase: J5M86_03670.
(4) 10-Formyltetrahydrofolate <=> Tetrahydrofolate. Tetrahydrofolate + Formate + ATP <=> ADP + Orthophosphate + 10-Formyltetrahydrofolate (R00943, EC 6.3.4.3). Catalysed by formate--tetrahydrofolate ligase: J5M86_11295.

## Further reactions
  5-Methyltetrahydrofolate <=> Tetrahydrofolate. 5-Methyltetrahydrofolate + L-Homocysteine <=> Tetrahydrofolate + L-Methionine (R00946, EC 2.1.1.13). Catalysed by 5-methyltetrahydrofolate--homocysteine methyltransferase: metH (J5M86_07315).
  Tetrahydrofolate <=> 5,10-Methylenetetrahydrofolate. [Protein]-S8-aminomethyldihydrolipoyllysine + Tetrahydrofolate <=> Dihydrolipoylprotein + 5,10-Methylenetetrahydrofolate + Ammonia (R04125, EC 2.1.2.10). Catalysed by glycine cleavage system T protein (aminomethyltransferase): gcvT (J5M86_09040).
  5,10-Methylenetetrahydrofolate <=> Dihydrofolate. dUMP + 5,10-Methylenetetrahydrofolate <=> Dihydrofolate + dTMP (R02101, EC 2.1.1.45). Catalysed by thymidylate synthase: J5M86_09625.
  Dihydrofolate <=> Tetrahydrofolate. Tetrahydrofolate + NAD+ <=> Dihydrofolate + NADH + H+ (R00936, EC 1.5.1.3). Catalysed by dihydrofolate reductase: J5M86_09630.
  Dihydrofolate <=> Tetrahydrofolate. Tetrahydrofolate + NADP+ <=> Dihydrofolate + NADPH + H+ (R00939, EC 1.5.1.3). Catalysed by dihydrofolate reductase: J5M86_09630.
  5,10-Methylenetetrahydrofolate => 5-Methyltetrahydrofolate. 5-Methyltetrahydrofolate + NAD+ <=> 5,10-Methylenetetrahydrofolate + NADH + H+ (R07168, EC 1.5.1.54). Catalysed by methylenetetrahydrofolate reductase (NADH): metF (J5M86_08820).
  5,10-Methenyltetrahydrofolate => Folinic acid. Folinic acid <=> 5,10-Methenyltetrahydrofolate + H2O (R02300, EC 2.1.2.10). Catalysed by glycine cleavage system T protein (aminomethyltransferase): gcvT.
  Folinic acid => 5,10-Methenyltetrahydrofolate. ATP + Folinic acid + H+ <=> ADP + Orthophosphate + 5,10-Methenyltetrahydrofolate (R02301, EC 6.3.3.2). Catalysed by 5-formyltetrahydrofolate cyclo-ligase: J5M86_03010.
  5,10-Methenyltetrahydrofolate => Tetrahydrofolate. 5'-Phosphoribosylglycinamide + 5,10-Methenyltetrahydrofolate + H2O <=> 5'-Phosphoribosyl-N-formylglycinamide + Tetrahydrofolate (R04326, EC 2.1.2.2). Catalysed by phosphoribosylglycinamide formyltransferase 1: J5M86_03660.
  10-Formyltetrahydrofolate => Tetrahydrofolate. 10-Formyltetrahydrofolate + H2O <=> Formate + Tetrahydrofolate (R00944, EC 3.5.1.10). Catalysed by formyltetrahydrofolate deformylase: purU (J5M86_00640), purU (J5M86_09425).
  10-Formyltetrahydrofolate => Tetrahydrofolate. L-Methionyl-tRNA + 10-Formyltetrahydrofolate <=> Tetrahydrofolate + N-Formylmethionyl-tRNA (R03940, EC 2.1.2.9). Catalysed by methionyl-tRNA formyltransferase: J5M86_06635.
  10-Formyltetrahydrofolate <=> Tetrahydrofolate. 10-Formyltetrahydrofolate + 5'-Phosphoribosylglycinamide <=> Tetrahydrofolate + 5'-Phosphoribosyl-N-formylglycinamide (R04325, EC 2.1.2.2). Catalysed by phosphoribosylglycinamide formyltransferase 1: J5M86_03660.
  10-Formyltetrahydrofolate <=> Tetrahydrofolate. 10-Formyltetrahydrofolate + 1-(5'-Phosphoribosyl)-5-amino-4-imidazolecarboxamide <=> Tetrahydrofolate + 1-(5'-Phosphoribosyl)-5-formamido-4-imidazolecarboxamide (R04560, EC 2.1.2.3). Catalysed by phosphoribosylaminoimidazolecarboxamide formyltransferase / IMP cyclohydrolase: purH (J5M86_03665).
  Folate => Tetrahydrofolate. Tetrahydrofolate + 2 NAD+ <=> Folate + 2 NADH + 2 H+ (R00937, EC 1.5.1.3). Catalysed by dihydrofolate reductase: J5M86_09630.
  Folate => Tetrahydrofolate. Tetrahydrofolate + 2 NADP+ <=> Folate + 2 NADPH + 2 H+ (R00940, EC 1.5.1.3). Catalysed by dihydrofolate reductase: J5M86_09630.
  Folate <=> Dihydrofolate. Dihydrofolate + NAD+ <=> Folate + NADH + H+ (R02235, EC 1.5.1.3). Catalysed by dihydrofolate reductase: J5M86_09630.
  Folate <=> Dihydrofolate. Dihydrofolate + NADP+ <=> Folate + NADPH + H+ (R02236, EC 1.5.1.3). Catalysed by dihydrofolate reductase: J5M86_09630.

## Modules complete in this genome
  C1-unit interconversion, prokaryotes (M00140)
  Betaine biosynthesis, choline => betaine (M00555)
  Glycine cleavage system (M00621)
